# Nicotinate and nicotinamide metabolism - Mycoplasma tullyi
KEGG pathway mtuy00760
Organism: Mycoplasma tullyi (Prokaryotes > Bacteria > Mycoplasmatota > Mycoplasma)
Genes are placed on KEGG's reference pathway by orthology. The organism may not use every step.
Class: Metabolism > Metabolism of cofactors and vitamins

Reactions
* Nicotinate D-ribonucleotide <=> Deamino-NAD+. ATP + Nicotinate D-ribonucleotide <=> Diphosphate + Deamino-NAD+ (R03005, EC 2.7.7.18). Catalysed by nicotinate-nucleotide adenylyltransferase: H3143_02015.
* Nicotinate D-ribonucleoside <=> Nicotinate. Nicotinate D-ribonucleoside + Orthophosphate <=> Nicotinate + alpha-D-Ribose 1-phosphate + H+ (R02295, EC 2.4.2.1). Catalysed by purine-nucleoside phosphorylase: deoD (H3143_02905).
* Nicotinamide D-ribonucleotide <=> NAD+. ATP + Nicotinamide D-ribonucleotide <=> Diphosphate + NAD+ (R00137, EC 2.7.7.18). Catalysed by nicotinate-nucleotide adenylyltransferase: H3143_02015.
* NAD+ => NADP+. ATP + NAD+ <=> ADP + NADP+ (R00104, EC 2.7.1.23). Catalysed by NAD+ kinase: H3143_02725.
* Nicotinamide D-ribonucleotide <=> Nicotinamide. Nicotinamide D-ribonucleotide + Diphosphate <=> Nicotinamide + 5-Phospho-alpha-D-ribose 1-diphosphate (R01271, EC 2.4.2.12). Catalysed by nicotinamide phosphoribosyltransferase: H3143_03055.
* Nicotinamide-beta-riboside <=> Nicotinamide. Nicotinamide-beta-riboside + Orthophosphate <=> Nicotinamide + alpha-D-Ribose 1-phosphate (R02294, EC 2.4.2.1). Catalysed by purine-nucleoside phosphorylase: deoD.
